Hydrogen sulfide biosynthesis in Citrobacter rodentium ICC168

Class: Sulfur metabolism. Proteins placed by automatic annotation (unreviewed entries).

Sub-pathway: sulfite from sulfate
Step 1 of 3: sulfate adenylyltransferase (EC 2.7.7.4). Genes: cysD (ROD_30571, D2TKL4), cysN (ROD_30581, D2TKL5)
  sulfate + ATP + H(+) = adenosine 5'-phosphosulfate + diphosphate [RHEA:18133]
Step 2 of 3: adenylyl-sulfate kinase (EC 2.7.1.25). Genes: cysC (ROD_30591, D2TKL6)
  adenosine 5'-phosphosulfate + ATP = 3'-phosphoadenylyl sulfate + ADP + H(+) [RHEA:24152]
Step 3 of 3: phosphoadenylyl-sulfate reductase (thioredoxin) (EC 1.8.4.8). Genes: cysH (ROD_30441, D2TKK2)
  [thioredoxin]-disulfide + sulfite + adenosine 3',5'-bisphosphate + 2 H(+) = [thioredoxin]-dithiol + 3'-phosphoadenylyl sulfate [RHEA:11724]

Sub-pathway: hydrogen sulfide from sulfite (NADPH route)
Step 1 of 1: assimilatory sulfite reductase (NADPH) (EC 1.8.1.2). Genes: cysJ (ROD_30421, D2TKK0), cysI (ROD_30431, D2TKK1)
  hydrogen sulfide + 3 NADP(+) + 3 H2O = sulfite + 3 NADPH + 4 H(+) [RHEA:13801]
